Organism: Sungouiella intermedia. Proteins placed by automatic annotation (unreviewed entries).

Other members. Genes: SAMEA4029010_CIC11G00000004304 (A0A1L0B8X0), SAMEA4029010_CIC11G00000003228 (A0A1L0D340), SAMEA4029010_CIC11G00000002900 (A0A1L0DBR2), SAMEA4029010_CIC11G00000005143 (A0A1L0FQZ0)

Pathway: oxidative phosphorylation (energy metabolism) in Sungouiella intermedia.
